# Protein translocation > nucleus > nucleocytoplasmic transport > nuclear pore complex (NPC) > central subcomplex > nucleoporin (NUP35)

Organism: Prasinoderma coloniale
Source: MapMan bin assignment (PLAZA 5.0)

Genes assigned to this bin (1):
- PRCOL_00002288

Identifier: 23.5.1.1.6.5
Parent bin: Protein translocation > nucleus > nucleocytoplasmic transport > nuclear pore complex (NPC) > central subcomplex
